Organism: Yersinia enterocolitica subsp. palearctica Y11. Proteins placed by automatic annotation (unreviewed entries).

Sub-pathway: phenylpyruvate from prephenate
Step 1 of 1: prephenate dehydratase (EC 4.2.1.51); chorismate mutase (EC 5.4.99.5). Genes: Y11_21981 (A0A0H3NY33)
  prephenate + H(+) = 3-phenylpyruvate + CO2 + H2O [RHEA:21648]
  chorismate = prephenate [RHEA:13897]

Pathway: L-phenylalanine biosynthesis (amino-acid biosynthesis) in Yersinia enterocolitica subsp. palearctica Y11.
